Organism: Coffea canephora
Source: MapMan bin assignment (PLAZA 5.0)

Genes assigned to this bin (1):
- Cc08_g00930

MapMan bin: External stimuli response > light > UV-B light > transcriptional regulator (HY5)
Identifier: 26.1.3.2
Parent bin: External stimuli response > light > UV-B light
